Glycosylphosphatidylinositol-anchor biosynthesis in Emergomyces pasteurianus Ep9510

Class: Glycolipid biosynthesis. Proteins placed by automatic annotation (unreviewed entries).

Other members. Genes: AJ78_07919 (A0A1J9P4H7), AJ78_08008 (A0A1J9P4U1), AJ78_05448 (A0A1J9PCB5), AJ78_05197 (A0A1J9PEM0), AJ78_03365 (A0A1J9PKR8), AJ78_02046 (A0A1J9PPQ1), AJ78_00120 (A0A1J9PUJ1), AJ78_05393 (A0A1J9Q221), AJ78_08474 (A0A1J9Q3P3), AJ78_06840 (A0A1J9QBR2), AJ78_06295 (A0A1J9QDH5), AJ78_03949 (A0A1J9QIY7), AJ78_03252 (A0A1J9QL59), AJ78_03018 (A0A1J9QLR2), AJ78_01490 (A0A1J9QT96), AJ78_00577 (A0A1J9QUG4)
